A KEGG organism pathway
Organism: Ralstonia pseudosolanacearum GMI1000 (Prokaryotes > Bacteria > Betaproteobacteria > Ralstonia)
Genes are placed on KEGG's reference pathway by orthology. The organism may not use every step.

Reactions
- Trinitrotoluene => 4-Hydroxylamino-2,6-dinitrotoluene. Trinitrotoluene + 2 NADPH + 2 H+ <=> 4-Hydroxylamino-2,6-dinitrotoluene + 2 NADP+ + H2O (R08014, EC 1.-.-.-). Catalysed by N-ethylmaleimide reductase: RSc1202, RSp0445.
- Trinitrotoluene => 4-Hydroxylamino-2,6-dinitrotoluene. Trinitrotoluene + 2 NADH + 2 H+ <=> 4-Hydroxylamino-2,6-dinitrotoluene + 2 NAD+ + H2O (R08017, EC 1.-.-.-). Catalysed by N-ethylmaleimide reductase: RSc1202, RSp0445.
- Trinitrotoluene => 2-Hydroxylamino-4,6-dinitrotoluene. Trinitrotoluene + 2 NADH + 2 H+ <=> 2-Hydroxylamino-4,6-dinitrotoluene + 2 NAD+ + H2O (R08042, EC 1.-.-.-). Catalysed by N-ethylmaleimide reductase: RSc1202, RSp0445.
- 2,4-Dinitrotoluene => 4-Methyl-5-nitrocatechol. 2,4-Dinitrotoluene + NADH + Oxygen + H+ <=> 4-Methyl-5-nitrocatechol + NAD+ + Nitrite (R09233, EC 1.14.12.24). Catalysed by naphthalene 1,2-dioxygenase ferredoxin component: nagAb (RSc1088); naphthalene 1,2-dioxygenase ferredoxin reductase component: nagAa (RSc1091).

Name of this pathway: Nitrotoluene degradation - Ralstonia pseudosolanacearum GMI1000
KEGG pathway rso00633
Class: Metabolism > Xenobiotics biodegradation and metabolism
